# Folate transport and metabolism - Mycoplasmopsis maculosa
KEGG pathway mmau04981
Organism: Mycoplasmopsis maculosa (Prokaryotes > Bacteria > Mycoplasmatota > Mycoplasmopsis)
Derived from the reference map by orthology, which does not show that the pathway is active here.
Class: Organismal Systems > Digestive system

Genes:
  folA (NCTC10168_00587): Dihydrofolate reductase [K00287; EC 1.5.1.3]
  MCYN0465 (NCTC10168_00377): Serine hydroxymethyltransferase [K00600; EC 2.1.2.1]
